CTP biosynthesis via de novo pathway in Actinia tenebrosa

Class: Pyrimidine metabolism. Proteins placed by automatic annotation (unreviewed entries).

Sub-pathway: CTP from UDP
Step 2 of 2: CTP synthase (glutamine hydrolyzing) (EC 6.3.4.2). Genes: LOC116308857 (A0A6P8J554)
  UTP + L-glutamine + ATP + H2O = CTP + L-glutamate + ADP + phosphate + 2 H(+) [RHEA:26426]
